EMBL GEMs Olivibacter sitiensis DSM 17696: Inorganic Ion Transport and Metabolism
Organism: Olivibacter sitiensis DSM 17696
21 reactions and 14 genes.
The model file names no subsystems; reactions are grouped by the subsystem or pathway that their identifiers have in BiGG, VMH, KEGG or MetaCyc, so a group may be only a fragment of its pathway.

1. Cadmium (+2) transport in via permease (no H+)
   Cadmium [periplasm] → Cadmium [cytosol]
   Genes: WP_028296126.1

2. Chloride transport out via proton antiport (2:1) (periplasm)
   H+ [cytosol] + 2 Chloride [periplasm] → 2 Chloride [cytosol] + H+ [periplasm]
   Genes: WP_036602195.1

3. Cobalt transport in via permease (no H+)
   Co2+ [periplasm] → Co2+ [cytosol]
   Genes: WP_028296126.1

4. Cuprous Oxidase (Cu+1), EC 1.16.3
   4 Cu+ + 4 H+ + O2 → 4 Cu2+ + 2 H2O  (periplasm)
   Genes: WP_026706433.1

5. Copper transport in via permease (no H+)
   Cu2+ [periplasm] → Cu2+ [cytosol]
   Genes: WP_028296126.1

6. FMNH2-dependent monooxygenase (methanesulfonate), EC 1.14.14.5
   Reduced FMN + Methanesulfonate + O2 → Formaldehyde + FMN + H+ + H2O + Sulfite  (cytosol)

7. Iron (II) transport via ABC system (periplasm)
   ATP [cytosol] + H2O [cytosol] + Fe2+ [periplasm] → ADP [cytosol] + Fe2+ [cytosol] + H+ [cytosol] + Phosphate [cytosol]
   Genes: WP_028296017.1

8. Iron (+2) transport in via permease (no H+)
   Fe2+ [periplasm] → Fe2+ [cytosol]
   Genes: WP_028296126.1

9. Ferroxidase, EC 1.16.3.1
   4 Fe2+ + 4 H+ + O2 → 4 Fe3+ + 2 H2O  (periplasm)
   Genes: WP_026706433.1

10. Magnesium (Mg+2) ABC transporter (ubtake, periplasm), EC 3.6.3.2
   ATP [cytosol] + H2O [cytosol] + Magnesium [periplasm] → ADP [cytosol] + H+ [cytosol] + Magnesium [cytosol] + Phosphate [cytosol]
   Genes: WP_028298000.1 or WP_036602571.1

11. Manganese transport in via permease (no H+)
   Mn2+ [periplasm] → Mn2+ [cytosol]
   Genes: WP_028296126.1

12. Sodium transport out via proton antiport (cytoplasm to periplasm)
   Sodium [cytosol] + H+ [periplasm] → H+ [cytosol] + Sodium [periplasm]
   Genes: WP_028297215.1 or WP_028297409.1 or WP_028297951.1 or WP_028298407.1

13. Ammonia reversible transport (periplasm)
   Ammonium [periplasm] ⇌ Ammonium [cytosol]
   Genes: WP_028298299.1 (can also be spontaneous)

14. Nitrate transport in via nitrite antiport (periplasm)
   Nitrite [cytosol] + Nitrate [periplasm] → Nitrate [cytosol] + Nitrite [periplasm]

15. O2 transport via diffusion (periplasm)
   O2 [periplasm] ⇌ O2 [cytosol]
   Genes: none (spontaneous)

16. Phosphate reversible transport via symport (periplasm)
   H+ [periplasm] + Phosphate [periplasm] ⇌ H+ [cytosol] + Phosphate [cytosol]
   Genes: WP_028296399.1

17. Sulfate transport in via proton symport (periplasm to cytoplasm)
   H+ [periplasm] + Sulfate [periplasm] → H+ [cytosol] + Sulfate [cytosol]

18. Potassium transport in via proton symport (periplasm)
   H+ [periplasm] + Potassium [periplasm] → H+ [cytosol] + Potassium [cytosol]
   Genes: WP_028295469.1

19. Potassium transport out via proton antiport (periplasm)
   Potassium [cytosol] + H+ [periplasm] → H+ [cytosol] + Potassium [periplasm]
   Genes: WP_028297215.1 or WP_028297951.1

20. Zinc (Zn+2) ABC transporter, efflux (periplasm), EC 3.6.3.5
   ATP [cytosol] + H2O [cytosol] + Zinc [cytosol] → ADP [cytosol] + H+ [cytosol] + Phosphate [cytosol] + Zinc [periplasm]
   Genes: WP_084163760.1

21. Zinc transport in via permease (no H+)
   Zinc [periplasm] → Zinc [cytosol]
   Genes: WP_028296126.1

Genes: WP_028296126.1, WP_036602195.1, WP_026706433.1, WP_028296017.1, WP_028295469.1, WP_028297215.1, WP_028297951.1, WP_028298000.1, WP_036602571.1, WP_028297409.1, WP_028298407.1, WP_028298299.1, WP_028296399.1, WP_084163760.1